One subsystem of 2025493.29 (emmamglass/ProbioticsAndWomensHealth), a genome-scale metabolic model of Blautia hominis: 24 reactions and 46 genes.
The model file names no subsystems; reactions are grouped by the subsystem or pathway that their identifiers have in BiGG, VMH, KEGG or MetaCyc, so a group may be only a fragment of its pathway.
Identifiers like cth:Cthe_0707 are KEGG genes, often of other species, which seem to stand in for this genome's matching genes.

1. L-O-Phosphoserine phosphohydrolase, EC 3.1.3.3
   H2O + phosphoserine → Phosphate + L-Serine  (cytosol)
   Genes: cth:Cthe_0707 or fpl:Ferp_0598 or vdn:NCTC11831_01035 or aoe:Clos_0343

2. Tryptophan Synthase, EC 4.2.1.20
   L-Serine + Indoleglycerol phosphate ⇌ H2O + L-Tryptophan + Glyceraldehyde3-phosphate  (cytosol)
   Genes: bpro:PMF13cell1_04193 or bpro:PMF13cell1_04194 or bpro:PMF13cell1_03279 or bpro:PMF13cell1_04583

3. L-Serine Ammonia-Lyase, EC 4.2.1.13, 4.3.1.17, 4.3.1.19
   L-Serine → NH3 + Pyruvate  (cytosol)
   Genes: bpro:PMF13cell1_04626 or bpro:PMF13cell1_04360 or bpro:PMF13cell1_04627

4. 5,10-Methylenetetrahydrofolate:glycine hydroxymethyltransferase, EC 2.1.2.1
   L-Serine + Tetrahydrofolate ⇌ H2O + Glycine + 5-10-Methylenetetrahydrofolate  (cytosol)
   Genes: emt:CPZ25_004365 or bpro:PMF13cell1_01759

5. Rxn0-5234.M.Chlamyexp.L-Allo-Threonine, EC 4.1.2.48, 4.1.2.49, 4.1.2.5
   L-Allothreonine ⇌ Glycine + Acetaldehyde  (cytosol)
   Genes: byl:A4V09_20965 or bpro:PMF13cell1_01236

6. Threonine Aldolase, EC 4.1.2.5
   L-Threonine ⇌ Glycine + Acetaldehyde  (cytosol)
   Genes: byl:A4V09_20965 or bpro:PMF13cell1_01236

7. S-Aminomethyldihydrolipoylprotein:(6S)-Tetrahydrofolate Aminomethyltransferase (Ammonia-Forming), EC 2.1.2.10
   S-Aminomethyldihydrolipoylprotein + Tetrahydrofolate ⇌ Dihydrolipolprotein + NH3 + 5-10-Methylenetetrahydrofolate  (cytosol)
   Genes: ped:ING2D1G_0646

8. Cdp-Diacylglycerol:L-Serine 3-Phosphatidyltransferase, EC 2.7.8.8
   L-Serine + CDP-diacylglycerol ⇌ CMP + H+ + ps_BS  (cytosol)
   Genes: byl:A4V09_07140 or byl:A4V09_03295

9. O-Phospho-L-homoserine phospho-lyase (adding water), EC 4.2.3.1, 4.2.99.2
   O-Phospho-L-homoserine + H2O → L-Threonine + Phosphate  (cytosol)
   Genes: tpie:A7C91_06780 or bpro:PMF13cell1_03625 or tpaf:A3L08_04545

10. L-Threonine:NAD+ oxidoreductase, EC 1.1.1.103
   NAD + L-Threonine ⇌ L-2-Amino-acetoacetate + NADH + H+  (cytosol)
   Genes: baci:B1NLA3E_01390

11. L-serine dehydratase, EC 4.3.1.19
   L-Threonine → NH3 + 2-Oxobutyrate  (cytosol)
   Genes: bpro:PMF13cell1_04360

12. R09800, EC 3.5.4.44
   Ectoine + H2O ⇌ (2S)-2-acetamido-4-aminobutanoate  (cytosol)
   Genes: rel:REMIM1_PC00148

13. N2-acetyl-L-2,4-diaminobutanoate amidohydrolase, EC 3.5.1.-, 3.5.1.125
   H2O + (2S)-2-acetamido-4-aminobutanoate ⇌ Acetate + L-2,4-Diaminobutyrate  (cytosol)
   Genes: bprs:CK3_07620 or daa:AKL17_0185

14. L-2,4-diaminobutyrate:2-oxoglutarate 4-aminotransferase, EC 2.6.1.-, 2.6.1.76
   L-Aspartate4-semialdehyde + L-Glutamate ⇌ L-2,4-Diaminobutyrate + 2-Oxoglutarate  (cytosol)
   Genes: bps:BPSS1635 or masy:DPH57_09155

15. 3Php Transaminase, EC 2.6.1.52
   2-Oxoglutarate + phosphoserine ⇌ L-Glutamate + 3-Phosphonooxypyruvate  (cytosol)
   Genes: byl:A4V09_04170

16. Phosphoglycerate Dehydrogenase, EC 1.1.1.95
   3-Phosphoglycerate + NAD ⇌ 3-Phosphonooxypyruvate + NADH + H+  (cytosol)
   Genes: bpro:PMF13cell1_03477 or bpro:PMF13cell1_04616 or bpro:PMF13cell1_04388 or cbol:CGC65_05910 or byl:A4V09_14635

17. Creatine amidinohydrolase, EC 3.5.3.3
   Creatine + H2O → Urea + Sarcosine  (cytosol)
   Genes: dva:DAD186_08130

18. SARCOX-RXN, EC 1.5.3.1
   H2O + O2 + Sarcosine → H2O2 + Glycine + Formaldehyde  (cytosol)
   Genes: ctc:CTC_02435

19. Aspartate Kinase, EC 2.7.2.4
   ATP + L-Aspartate ⇌ 4-Phospho-L-aspartate + ADP  (cytosol)
   Genes: bpro:PMF13cell1_04389 or bpro:PMF13cell1_02820

20. Aspartate-Semialdehyde Dehydrogenase, EC 1.2.1.11
   NADPH + H+ + 4-Phospho-L-aspartate ⇌ NADP + Phosphate + L-Aspartate4-semialdehyde  (cytosol)
   Genes: kci:CKCE_0405 or bpro:PMF13cell1_04571

21. Homoserine Dehydrogenase, EC 1.1.1.3
   L-Homoserine + NAD ⇌ NADH + H+ + L-Aspartate4-semialdehyde  (cytosol)
   Genes: bpro:PMF13cell1_00911 or bpro:PMF13cell1_03226

22. Homoserine Dehydrogenase, EC 1.1.1.3
   NADP + L-Homoserine ⇌ NADPH + H+ + L-Aspartate4-semialdehyde  (cytosol)
   Genes: bpro:PMF13cell1_00911 or bpro:PMF13cell1_03226

23. D-Glycerate Dehydrogenase, EC 1.1.1.26, 1.1.1.29, 1.1.1.81
   NAD + Glycerate ⇌ NADH + H+ + Hydroxypyruvate  (cytosol)
   Genes: bpro:PMF13cell1_00593 or bpro:PMF13cell1_02750 or bpro:PMF13cell1_02931 or bpro:PMF13cell1_02926

24. D-Serine Ammonia-Lyase, EC 4.3.1.18
   D-Serine → NH3 + Pyruvate  (cytosol)
   Genes: csci:HDCHBGLK_02457

Genes: cth:Cthe_0707, fpl:Ferp_0598, vdn:NCTC11831_01035, aoe:Clos_0343, tpie:A7C91_06780, bpro:PMF13cell1_03625, tpaf:A3L08_04545, rel:REMIM1_PC00148, bps:BPSS1635, masy:DPH57_09155, bpro:PMF13cell1_04193, bpro:PMF13cell1_04194, bpro:PMF13cell1_03279, bpro:PMF13cell1_04583, bpro:PMF13cell1_04626, bpro:PMF13cell1_04360, bpro:PMF13cell1_04627, bpro:PMF13cell1_03477, bpro:PMF13cell1_04616, bpro:PMF13cell1_04388, cbol:CGC65_05910, byl:A4V09_14635, baci:B1NLA3E_01390, dva:DAD186_08130, bpro:PMF13cell1_04389, bpro:PMF13cell1_02820, bpro:PMF13cell1_00911, bpro:PMF13cell1_03226, bpro:PMF13cell1_00593, bpro:PMF13cell1_02750, bpro:PMF13cell1_02931, bpro:PMF13cell1_02926, kci:CKCE_0405, bpro:PMF13cell1_04571, emt:CPZ25_004365, bpro:PMF13cell1_01759, byl:A4V09_20965, bpro:PMF13cell1_01236, byl:A4V09_07140, byl:A4V09_03295, ped:ING2D1G_0646, byl:A4V09_04170, bprs:CK3_07620, daa:AKL17_0185, csci:HDCHBGLK_02457, ctc:CTC_02435

Subsystem: Glycine, serine and threonine metabolism